Organism: Variovorax guangxiensis. Proteins placed by automatic annotation (unreviewed entries).

Sub-pathway: phosphatidylglycerol from CDP-diacylglycerol
Step 2 of 2: phosphatidylglycerophosphatase (EC 3.1.3.27). Genes: GGD71_003804 (A0A840FQ75)
  a 1,2-diacyl-sn-glycero-3-phospho-(1'-sn-glycero-3'-phosphate) + H2O = a 1,2-diacyl-sn-glycero-3-phospho-(1'-sn-glycerol) + phosphate [RHEA:33751]

Pathway: phosphatidylglycerol biosynthesis (phospholipid metabolism) in Variovorax guangxiensis.
